MapMan bin: Vesicle trafficking > retrograde trafficking > Coat protein I (COPI) coatomer machinery > coat protein complex > subunit epsilon
Species: Manihot esculenta
Database: MapMan bin assignment (MapMan store resource 540)
Identifier: 22.2.1.1.3
Parent bin: Vesicle trafficking > retrograde trafficking > Coat protein I (COPI) coatomer machinery > coat protein complex

Genes assigned to this bin (2):
- LOC110616626 (coatomer subunit epsilon-1)
- LOC110600232 (coatomer subunit epsilon-1)
